A KEGG organism pathway
Organism: Phyllobacterium zundukense (Prokaryotes > Bacteria > Alphaproteobacteria > Phyllobacterium)
Genes are placed on KEGG's reference pathway by orthology. The organism may not use every step.

## Reactions
- UDP-N-acetyl-alpha-D-glucosamine => UDP-N-acetyl-3-(1-carboxyvinyl)-D-glucosamine. Phosphoenolpyruvate + UDP-N-acetyl-alpha-D-glucosamine <=> UDP-N-acetyl-3-(1-carboxyvinyl)-D-glucosamine + Orthophosphate (R00660, EC 2.5.1.7). Catalysed by UDP-N-acetylglucosamine 1-carboxyvinyltransferase: BLM14_14850.
- UDP-N-acetyl-3-(1-carboxyvinyl)-D-glucosamine => UDP-N-acetylmuramate. UDP-N-acetylmuramate + NAD+ <=> UDP-N-acetyl-3-(1-carboxyvinyl)-D-glucosamine + NADH + H+ (R03191, EC 1.3.1.98). Catalysed by UDP-N-acetylmuramate dehydrogenase: BLM14_04850.
- UDP-N-acetylmuramate => UDP-N-acetylmuramoyl-L-alanine. ATP + UDP-N-acetylmuramate + L-Alanine <=> ADP + Orthophosphate + UDP-N-acetylmuramoyl-L-alanine (R03193, EC 6.3.2.8). Catalysed by UDP-N-acetylmuramate--alanine ligase: BLM14_04845.
- UDP-N-acetylmuramoyl-L-alanine => UDP-N-acetylmuramoyl-L-alanyl-D-glutamate. ATP + UDP-N-acetylmuramoyl-L-alanine + D-Glutamate <=> ADP + Orthophosphate + UDP-N-acetylmuramoyl-L-alanyl-D-glutamate (R02783, EC 6.3.2.9). Catalysed by UDP-N-acetylmuramoylalanine--D-glutamate ligase: murD (BLM14_04830).
- UDP-N-acetylmuramoyl-L-alanyl-gamma-D-glutamyl-L-lysine + D-Alanyl-D-alanine => UDPMurNAc(oyl-L-Ala-D-gamma-Glu-L-Lys-D-Ala-D-Ala). ATP + UDP-N-acetylmuramoyl-L-alanyl-gamma-D-glutamyl-L-lysine + D-Alanyl-D-alanine <=> ADP + Orthophosphate + UDPMurNAc(oyl-L-Ala-D-gamma-Glu-L-Lys-D-Ala-D-Ala) (R04573, EC 6.3.2.10). Catalysed by UDP-N-acetylmuramoyl-tripeptide--D-alanyl-D-alanine ligase: BLM14_04820.
- UDPMurNAc(oyl-L-Ala-D-gamma-Glu-L-Lys-D-Ala-D-Ala) + di-trans,poly-cis-Undecaprenyl phosphate => MurAc(oyl-L-Ala-D-gamma-Glu-L-Lys-D-Ala-D-Ala)-diphospho-undecaprenol. UDPMurNAc(oyl-L-Ala-D-gamma-Glu-L-Lys-D-Ala-D-Ala) + di-trans,poly-cis-Undecaprenyl phosphate <=> UMP + MurAc(oyl-L-Ala-D-gamma-Glu-L-Lys-D-Ala-D-Ala)-diphospho-undecaprenol (R05629, EC 2.7.8.13). Catalysed by phospho-N-acetylmuramoyl-pentapeptide-transferase: BLM14_04825.
- MurAc(oyl-L-Ala-D-gamma-Glu-L-Lys-D-Ala-D-Ala)-diphospho-undecaprenol => Undecaprenyl-diphospho-N-acetylmuramoyl-(N-acetylglucosamine)-L-alanyl-gamma-D-glutamyl-L-lysyl-D-alanyl-D-alanine. MurAc(oyl-L-Ala-D-gamma-Glu-L-Lys-D-Ala-D-Ala)-diphospho-undecaprenol + UDP-N-acetyl-alpha-D-glucosamine <=> Undecaprenyl-diphospho-N-acetylmuramoyl-(N-acetylglucosamine)-L-alanyl-gamma-D-glutamyl-L-lysyl-D-alanyl-D-alanine + UDP (R05662, EC 2.4.1.227). Catalysed by UDP-N-acetylglucosamine--N-acetylmuramyl-(pentapeptide) pyrophosphoryl-undecaprenol N-acetylglucosamine transferase: BLM14_04840.
- UDP-N-acetylmuramoyl-L-alanyl-D-glutamate => UDP-N-acetylmuramoyl-L-alanyl-gamma-D-glutamyl-meso-2,6-diaminopimelate. ATP + UDP-N-acetylmuramoyl-L-alanyl-D-glutamate + meso-2,6-Diaminoheptanedioate <=> ADP + Orthophosphate + UDP-N-acetylmuramoyl-L-alanyl-gamma-D-glutamyl-meso-2,6-diaminopimelate (R02788, EC 6.3.2.13). Catalysed by UDP-N-acetylmuramoyl-L-alanyl-D-glutamate--2,6-diaminopimelate ligase: BLM14_04815.
- UDP-N-acetylmuramoyl-L-alanyl-gamma-D-glutamyl-meso-2,6-diaminopimelate + D-Alanyl-D-alanine => UDP-N-acetylmuramoyl-L-alanyl-D-glutamyl-6-carboxy-L-lysyl-D-alanyl-D-alanine. ATP + UDP-N-acetylmuramoyl-L-alanyl-gamma-D-glutamyl-meso-2,6-diaminopimelate + D-Alanyl-D-alanine <=> ADP + Orthophosphate + UDP-N-acetylmuramoyl-L-alanyl-D-glutamyl-6-carboxy-L-lysyl-D-alanyl-D-alanine (R04617, EC 6.3.2.10). Catalysed by UDP-N-acetylmuramoyl-tripeptide--D-alanyl-D-alanine ligase: BLM14_04820.
- UDP-N-acetylmuramoyl-L-alanyl-D-glutamyl-6-carboxy-L-lysyl-D-alanyl-D-alanine + di-trans,poly-cis-Undecaprenyl phosphate => Undecaprenyl-diphospho-N-acetylmuramoyl-L-alanyl-D-glutamyl-meso-2,6-diaminopimeloyl-D-alanyl-D-alanine. UDP-N-acetylmuramoyl-L-alanyl-D-glutamyl-6-carboxy-L-lysyl-D-alanyl-D-alanine + di-trans,poly-cis-Undecaprenyl phosphate <=> UMP + Undecaprenyl-diphospho-N-acetylmuramoyl-L-alanyl-D-glutamyl-meso-2,6-diaminopimeloyl-D-alanyl-D-alanine (R05630, EC 2.7.8.13). Catalysed by phospho-N-acetylmuramoyl-pentapeptide-transferase: BLM14_04825.
- Undecaprenyl-diphospho-N-acetylmuramoyl-L-alanyl-D-glutamyl-meso-2,6-diaminopimeloyl-D-alanyl-D-alanine => Undecaprenyl-diphospho-N-acetylmuramoyl-(N-acetylglucosamine)-L-alanyl-D-glutamyl-meso-2,6-diaminopimeloyl-D-alanyl-D-alanine. Undecaprenyl-diphospho-N-acetylmuramoyl-L-alanyl-D-glutamyl-meso-2,6-diaminopimeloyl-D-alanyl-D-alanine + UDP-N-acetyl-alpha-D-glucosamine <=> Undecaprenyl-diphospho-N-acetylmuramoyl-(N-acetylglucosamine)-L-alanyl-D-glutamyl-meso-2,6-diaminopimeloyl-D-alanyl-D-alanine + UDP (R05032, EC 2.4.1.227). Catalysed by UDP-N-acetylglucosamine--N-acetylmuramyl-(pentapeptide) pyrophosphoryl-undecaprenol N-acetylglucosamine transferase: BLM14_04840.
- UDP-N-acetyl-3-(1-carboxyvinyl)-D-glucosamine => UDP-N-acetylmuramate. UDP-N-acetylmuramate + NADP+ <=> UDP-N-acetyl-3-(1-carboxyvinyl)-D-glucosamine + NADPH + H+ (R03192, EC 1.3.1.98). Catalysed by UDP-N-acetylmuramate dehydrogenase: BLM14_04850.
- D-Alanine <=> D-Alanyl-D-alanine. ATP + 2 D-Alanine <=> ADP + Orthophosphate + D-Alanyl-D-alanine (R01150, EC 6.3.2.4). Catalysed by D-alanine-D-alanine ligase: BLM14_04855, BLM14_11510.
- trans,trans-Farnesyl diphosphate => di-trans,poly-cis-Undecaprenyl diphosphate. trans,trans-Farnesyl diphosphate + 8 Isopentenyl diphosphate <=> di-trans,poly-cis-Undecaprenyl diphosphate + 8 Diphosphate (R06447, EC 2.5.1.31). Catalysed by undecaprenyl diphosphate synthase: BLM14_08225.
- di-trans,poly-cis-Undecaprenyl diphosphate => di-trans,poly-cis-Undecaprenyl phosphate. di-trans,poly-cis-Undecaprenyl diphosphate + H2O <=> di-trans,poly-cis-Undecaprenyl phosphate + Orthophosphate (R05627, EC 3.6.1.27). Catalysed by undecaprenyl-diphosphatase: BLM14_18160.

## Other genes on the map
- BLM14_00745: monofunctional biosynthetic peptidoglycan transglycosylase [K03814; EC 2.4.99.28]
- BLM14_09805: penicillin-binding protein [K05366; EC 2.4.99.28, 3.4.16.4]
- BLM14_12495: penicillin-binding protein [K05366; EC 2.4.99.28, 3.4.16.4]
- BLM14_16795: penicillin-binding protein [K05366; EC 2.4.99.28, 3.4.16.4]
- BLM14_19835: penicillin-binding protein [K05366; EC 2.4.99.28, 3.4.16.4]
- BLM14_13710: penicillin-binding protein 1C [K05367; EC 2.4.99.28]
- BLM14_04835: putative lipid II flippase FtsW [K03588; EC 2.4.99.28]
- BLM14_04810: cell division protein [K03587; EC 3.4.16.4]
- BLM14_08145: D-alanyl-D-alanine carboxypeptidase [K07258; EC 3.4.16.4]
- BLM14_08735: D-alanyl-D-alanine carboxypeptidase [K07258; EC 3.4.16.4]

The pathway described above: Peptidoglycan biosynthesis - Phyllobacterium zundukense
KEGG pathway pht00550
Class: Metabolism > Glycan biosynthesis and metabolism
